One subsystem of EMBL GEMs Geofilum rubicundum JCM 15548, a genome-scale metabolic model of Geofilum rubicundum JCM 15548: 9 reactions and 9 genes.
The model file names no subsystems; reactions are grouped by the subsystem or pathway that their identifiers have in BiGG, VMH, KEGG or MetaCyc, so a group may be only a fragment of its pathway.

1. Calcium transport via ABC system, EC 3.6.3.8
   ATP [cytosol] + H2O [cytosol] + Calcium [extracellular space] -> ADP [cytosol] + Calcium [cytosol] + H+ [cytosol] + Phosphate [cytosol]
   Genes: WP_062126184.1

2. NADH dehydrogenase (ubiquinone-8 )
   H+ + NADH + Ubiquinone-8 -> NAD+ + Ubiquinol-8  (cytosol)
   Genes: WP_062121973.1

3. NADPH Quinone Reductase (Ubiquinone-8)
   H+ + NADPH + Ubiquinone-8 -> NADP+ + Ubiquinol-8  (cytosol)
   Genes: WP_062128736.1

4. QRr
   H+ + NADPH + Ubiquinone -> NADP+ + Ubiquinol  (cytosol)
   Genes: WP_062128736.1

5. Thioredoxin reductase (NADPH), EC 1.8.1.9
   H+ + NADPH + Oxidized thioredoxin -> NADP+ + Reduced thioredoxin  (cytosol)
   Genes: WP_062127115.1 or WP_062128150.1 or WP_083985170.1 or WP_083985230.1 or (WP_062122187.1 and WP_083985170.1) or (WP_062128150.1 and WP_083985170.1) or (WP_062129014.1 and WP_083985170.1)

6. Dimethyl sulfoxide reductase (Demethylmenaquinol 8)
   2-Demethylmenaquinol 8 [cytosol] + Dimethyl sulfoxide [extracellular space] -> 2-Demethylmenaquinone 8 [cytosol] + Dimethyl sulfide [extracellular space] + H2O [extracellular space]

7. NADH dehydrogenase (demethylmenaquinone-8 & 0 protons)
   2-Demethylmenaquinone 8 + H+ + NADH -> 2-Demethylmenaquinol 8 + NAD+  (cytosol)
   Genes: WP_062121973.1

8. NADH dehydrogenase (menaquinone-8 & 0 protons)
   H+ + Menaquinone 8 + NADH -> Menaquinol 8 + NAD+  (cytosol)
   Genes: WP_062121973.1

9. Thiosulfate Dehydrogenase menaquinone 8  periplasm
   Menaquinol 8 [cytosol] + 2 H+ [periplasm] + Thiosulfate [periplasm] -> 2 H+ [cytosol] + Menaquinone 8 [cytosol] + Hydrogen sulfide [periplasm] + Sulfite [periplasm]

Subsystem: Oxidative Phosphorylation